Organism: Martinezella lusitana. Proteins placed by automatic annotation (unreviewed entries).

Sub-pathway: iminoaspartate from L-aspartate (dehydrogenase route)
Step 1 of 1: aspartate dehydrogenase (EC 1.4.1.21). Genes: nadX (GA0061101_11775, A0A1C3WUF4), nadX (GR212_30800, A0A6L9UEZ0)
  L-aspartate + NAD(+) + H2O = oxaloacetate + NH4(+) + NADH + H(+) [RHEA:11788]
  L-aspartate + NADP(+) + H2O = oxaloacetate + NH4(+) + NADPH + H(+) [RHEA:11784]

Sub-pathway: iminoaspartate from L-aspartate (oxidase route)
Step 1 of 1: L-aspartate oxidase (EC 1.4.3.16). Genes: GA0061101_104142 (A0A1C3V3H1), GR212_20070 (A0A6L9U7F2), GGD46_004696 (A0A7X0IV51)
  L-aspartate + O2 = iminosuccinate + H2O2 [RHEA:25876]

Sub-pathway: nicotinate D-ribonucleotide from nicotinate
Step 1 of 1: nicotinate phosphoribosyltransferase (EC 6.3.4.21). Genes: pncB (GA0061101_12072, A0A1C3WYV9), pncB (GR212_03775, A0A6L9TZJ2), pncB (GGD46_004943, A0A7X0IXN4)
  5-phospho-alpha-D-ribose 1-diphosphate + nicotinate + ATP + H2O = nicotinate beta-D-ribonucleotide + ADP + phosphate + diphosphate [RHEA:36163]

Sub-pathway: quinolinate from L-kynurenine
Step 2 of 3: kynureninase (EC 3.7.1.3). Genes: kynU (GA0061101_104235, A0A1C3V5M1), kynU (GR212_24695, A0A6L9UAY1), kynU (GGD46_004616, A0A7X0ME52)
  L-kynurenine + H2O = anthranilate + L-alanine + H(+) [RHEA:16813]
  3-hydroxy-L-kynurenine + H2O = 3-hydroxyanthranilate + L-alanine + H(+) [RHEA:25143]
Step 3 of 3: 3-hydroxyanthranilate 3,4-dioxygenase (EC 1.13.11.6). Genes: nbaC (GR212_30830, A0A6L9UIJ4)
  3-hydroxyanthranilate + O2 = (2Z,4Z)-2-amino-3-carboxymuconate 6-semialdehyde [RHEA:17953]

Sub-pathway: quinolinate from iminoaspartate
Step 1 of 1: quinolinate synthase (EC 2.5.1.72). Genes: nadA (GA0061101_104143, A0A1C3V351), nadA (GR212_20065, A0A6L9U8T3), nadA (GGD46_004695, A0A7X0IVA7)
  iminosuccinate + dihydroxyacetone phosphate = quinolinate + phosphate + 2 H2O + H(+) [RHEA:25888]

Sub-pathway: nicotinate D-ribonucleotide from quinolinate
Step 1 of 1: nicotinate-nucleotide diphosphorylase (carboxylating) (EC 2.4.2.19). Genes: GA0061101_104141 (A0A1C3V3P2), GR212_20075 (A0A6L9UC86), GGD46_004697 (A0A7X0IUE9)
  nicotinate beta-D-ribonucleotide + CO2 + diphosphate = quinolinate + 5-phospho-alpha-D-ribose 1-diphosphate + 2 H(+) [RHEA:12733]

Sub-pathway: deamido-NAD(+) from nicotinate D-ribonucleotide
Step 1 of 1: nicotinate-nucleotide adenylyltransferase (EC 2.7.7.18). Genes: nadD (GA0061101_102120, A0A1C3UCN3), nadD (GR212_14795, A0A6L9U8M3), nadD (GGD46_002889, A0A7X0MCN9)
  nicotinate beta-D-ribonucleotide + ATP + H(+) = deamido-NAD(+) + diphosphate [RHEA:22860]

Sub-pathway: NAD(+) from deamido-NAD(+) (L-Gln route)
Step 1 of 1: NAD(+) synthase (glutamine-hydrolyzing) (EC 6.3.5.1). Genes: nadE (GA0061101_105504, A0A1C3VLW0), GA0061101_12357 (A0A1C3X2X6), nadE (GR212_25775, A0A6L9UFQ6), nadE (GGD46_002464, A0A7X0MC44)
  deamido-NAD(+) + L-glutamine + ATP + H2O = L-glutamate + AMP + diphosphate + NAD(+) + H(+) [RHEA:24384]

Sub-pathway: NAD(+) from deamido-NAD(+) (ammonia route)
Step 1 of 1: NAD(+) synthase (EC 6.3.1.5). Genes: nadE (GR212_33260, A0A6L9UEL2), nadE (GGD46_003417, A0A7X0IU81)
  deamido-NAD(+) + NH4(+) + ATP = AMP + diphosphate + NAD(+) + H(+) [RHEA:21188]

Pathway: NAD(+) biosynthesis (cofactor biosynthesis) in Martinezella lusitana.
